Organism: Capsicum annuum
Source: MapMan bin assignment (PLAZA 5.0)

Genes assigned to this bin (1):
- CAN.G855.13

MapMan bin: Nucleotide metabolism > purines > ribonucleotide (RN) anabolism > glycinamide RN synthetase (GARS)
Identifier: 6.1.1.2
Parent bin: Nucleotide metabolism > purines > ribonucleotide (RN) anabolism
